Subunit: HAS3
Organism: Homo sapiens

Predicted complexes listed under this subunit:
HAS3, NCR1, SYP [hu.MAP3]
HAS3, NCR1, SYP, TMEM183A [hu.MAP3]
HAS3, SLITRK5, ENPP1, SLC39A4, SLC27A1, PIGW, TMEM143, ELOVL2 [hu.MAP3]